Selenocompound metabolism - Oceanicola sp. D3
KEGG pathway ocd00450
Organism: Oceanicola sp. D3 (Prokaryotes > Bacteria > Alphaproteobacteria > Oceanicola)
Projected from a reference pathway through KEGG orthologs, so not all of it need apply to this organism.
Only part of this genome's gene assignments is listed here.
Class: Metabolism > Metabolism of other amino acids

Reactions:
L-Selenocysteine => L-Alanine + Hydrogen selenide. L-Selenocysteine + Reduced acceptor <=> Hydrogen selenide + L-Alanine + Acceptor (R03599, EC 4.4.1.16). Catalysed by cysteine desulfurase / selenocysteine lyase: FHY55_10285.
Hydrogen selenide => Selenophosphoric acid. ATP + Hydrogen selenide + H2O <=> AMP + Selenophosphoric acid + Orthophosphate (R03595, EC 2.7.9.3). Catalysed by selenide, water dikinase: selD (FHY55_19315).
Selenate => Adenylyl selenate. ATP + Selenate <=> Diphosphate + Adenylyl selenate (R04929, EC 2.7.7.4). Catalysed by sulfate adenylyltransferase: FHY55_17305.
Se-Methyl-L-selenocysteine => Methaneselenol. Se-Methyl-L-selenocysteine + H2O <=> Pyruvate + Ammonia + Methaneselenol (R09366, EC 4.4.1.1). Catalysed by cystathionine gamma-lyase: FHY55_10095.
L-Selenocystathionine => Selenohomocysteine. L-Selenocystathionine + H2O <=> Selenohomocysteine + Ammonia + Pyruvate (R04941, EC 4.4.1.13). Catalysed by cysteine-S-conjugate beta-lyase: FHY55_05045.
Selenohomocysteine => L-Selenomethionine. Selenohomocysteine + 5-Methyltetrahydropteroyltri-L-glutamate <=> L-Selenomethionine + Tetrahydropteroyltri-L-glutamate (R09365, EC 2.1.1.13). Catalysed by 5-methyltetrahydrofolate--homocysteine methyltransferase: FHY55_09650, bmt (FHY55_09760).
L-Selenomethionine => Methaneselenol. L-Selenomethionine + H2O <=> Methaneselenol + Ammonia + 2-Oxobutanoate (R04770, EC 4.4.1.1). Catalysed by cystathionine gamma-lyase: FHY55_10095.
L-Selenomethionine => Selenomethionyl-tRNA(Met). ATP + L-Selenomethionine + tRNA(Met) <=> AMP + Diphosphate + Selenomethionyl-tRNA(Met) (R04773, EC 6.1.1.10). Catalysed by methionyl-tRNA synthetase: FHY55_16165.
Selenite => Hydrogen selenide. Hydrogen selenide + 3 NADP+ + 3 H2O <=> Selenite + 3 NADPH + 5 H+ (R03596, EC 1.8.1.9). Catalysed by thioredoxin reductase (NADPH): trxB (FHY55_17300).
Methylselenic acid => Methaneselenol. 2 NADPH + 2 H+ + Methylselenic acid <=> 2 NADP+ + 2 H2O + Methaneselenol (R09372, EC 1.8.1.9). Catalysed by thioredoxin reductase (NADPH): trxB.
